IMP biosynthesis via de novo pathway in Parvularcula bermudensis HTCC2503

Class: Purine metabolism. Proteins placed by automatic annotation (unreviewed entries).

Sub-pathway: IMP from 5-formamido-1-(5-phospho-D-ribosyl)imidazole-4-carboxamide
Step 1 of 1: IMP cyclohydrolase (EC 3.5.4.10); phosphoribosylaminoimidazolecarboxamide formyltransferase (EC 2.1.2.3). Genes: purH (PB2503_02917, E0TD01)
  IMP + H2O = 5-formamido-1-(5-phospho-D-ribosyl)imidazole-4-carboxamide [RHEA:18445]
  (6R)-10-formyltetrahydrofolate + 5-amino-1-(5-phospho-beta-D-ribosyl)imidazole-4-carboxamide = 5-formamido-1-(5-phospho-D-ribosyl)imidazole-4-carboxamide + (6S)-5,6,7,8-tetrahydrofolate [RHEA:22192]

Sub-pathway: N(1)-(5-phospho-D-ribosyl)glycinamide from 5-phospho-alpha-D-ribose 1-diphosphate
Step 1 of 2: amidophosphoribosyltransferase (EC 2.4.2.14). Genes: purF (PB2503_02787, E0TCP5)
  5-phospho-beta-D-ribosylamine + L-glutamate + diphosphate = 5-phospho-alpha-D-ribose 1-diphosphate + L-glutamine + H2O [RHEA:14905]
Step 2 of 2: phosphoribosylamine--glycine ligase (EC 6.3.4.13). Genes: purD (PB2503_12869, E0TG40)
  5-phospho-beta-D-ribosylamine + glycine + ATP = N(1)-(5-phospho-beta-D-ribosyl)glycinamide + ADP + phosphate + H(+) [RHEA:17453]

Sub-pathway: N(2)-formyl-N(1)-(5-phospho-D-ribosyl)glycinamide from N(1)-(5-phospho-D-ribosyl)glycinamide (10-formyl THF route)
Step 1 of 1: phosphoribosylglycinamide formyltransferase 1 (EC 2.1.2.2). Genes: purN (PB2503_08789, E0TC20)
  N(1)-(5-phospho-beta-D-ribosyl)glycinamide + (6R)-10-formyltetrahydrofolate = N(2)-formyl-N(1)-(5-phospho-beta-D-ribosyl)glycinamide + (6S)-5,6,7,8-tetrahydrofolate + H(+) [RHEA:15053]

Sub-pathway: 5-amino-1-(5-phospho-D-ribosyl)imidazole from N(2)-formyl-N(1)-(5-phospho-D-ribosyl)glycinamide
Step 1 of 2: phosphoribosylformylglycinamidine synthase (EC 6.3.5.3). Genes: purL (PB2503_09069, E0TCS8), purS (PB2503_10444, E0TGK8)
  N(2)-formyl-N(1)-(5-phospho-beta-D-ribosyl)glycinamide + L-glutamine + ATP + H2O = 2-formamido-N(1)-(5-O-phospho-beta-D-ribosyl)acetamidine + L-glutamate + ADP + phosphate + H(+) [RHEA:17129]
Step 1 of 2: phosphoribosylformylglycinamidine synthase (EC 6.3.5.3); glutaminase (EC 3.5.1.2). Genes: purQ (PB2503_09074, E0TCS9)
  N(2)-formyl-N(1)-(5-phospho-beta-D-ribosyl)glycinamide + L-glutamine + ATP + H2O = 2-formamido-N(1)-(5-O-phospho-beta-D-ribosyl)acetamidine + L-glutamate + ADP + phosphate + H(+) [RHEA:17129]
  L-glutamine + H2O = L-glutamate + NH4(+) [RHEA:15889]
Step 2 of 2: phosphoribosylformylglycinamidine cyclo-ligase (EC 6.3.3.1). Genes: purM (PB2503_08794, E0TC21)
  2-formamido-N(1)-(5-O-phospho-beta-D-ribosyl)acetamidine + ATP = 5-amino-1-(5-phospho-beta-D-ribosyl)imidazole + ADP + phosphate + H(+) [RHEA:23032]

Sub-pathway: 5-amino-1-(5-phospho-D-ribosyl)imidazole-4-carboxylate from 5-amino-1-(5-phospho-D-ribosyl)imidazole (N5-CAIR route)
Step 1 of 2: 5-(carboxyamino)imidazole ribonucleotide synthase (EC 6.3.4.18). Genes: purK (PB2503_03272, E0TDH5)
  5-amino-1-(5-phospho-beta-D-ribosyl)imidazole + hydrogencarbonate + ATP = 5-carboxyamino-1-(5-phospho-D-ribosyl)imidazole + ADP + phosphate + 2 H(+) [RHEA:19317]
Step 2 of 2: 5-(carboxyamino)imidazole ribonucleotide mutase (EC 5.4.99.18). Genes: purE (PB2503_03277, E0TDH6)
  5-carboxyamino-1-(5-phospho-D-ribosyl)imidazole + H(+) = 5-amino-1-(5-phospho-D-ribosyl)imidazole-4-carboxylate [RHEA:13193]

Sub-pathway: 5-amino-1-(5-phospho-D-ribosyl)imidazole-4-carboxamide from 5-amino-1-(5-phospho-D-ribosyl)imidazole-4-carboxylate
Step 1 of 2: phosphoribosylaminoimidazolesuccinocarboxamide synthase (EC 6.3.2.6). Genes: purC (PB2503_10449, E0TGK9)
  5-amino-1-(5-phospho-D-ribosyl)imidazole-4-carboxylate + L-aspartate + ATP = (2S)-2-[5-amino-1-(5-phospho-beta-D-ribosyl)imidazole-4-carboxamido]succinate + ADP + phosphate + 2 H(+) [RHEA:22628]
Step 2 of 2: adenylosuccinate lyase (EC 4.3.2.2). Genes: PB2503_10474 (E0TGL4)
  (2S)-2-[5-amino-1-(5-phospho-beta-D-ribosyl)imidazole-4-carboxamido]succinate = 5-amino-1-(5-phospho-beta-D-ribosyl)imidazole-4-carboxamide + fumarate [RHEA:23920]
  N(6)-(1,2-dicarboxyethyl)-AMP = fumarate + AMP [RHEA:16853]
